AMP biosynthesis via de novo pathway in Caloramator quimbayensis

Class: Purine metabolism. Proteins placed by automatic annotation (unreviewed entries).

Sub-pathway: AMP from IMP
Step 1 of 2: adenylosuccinate synthase (EC 6.3.4.4). Genes: purA (SAMN05443428_12339, A0A1T4Y5V7)
  IMP + L-aspartate + GTP = N(6)-(1,2-dicarboxyethyl)-AMP + GDP + phosphate + 2 H(+) [RHEA:15753]
Step 2 of 2: adenylosuccinate lyase (EC 4.3.2.2). Genes: SAMN05443428_107125 (A0A1T4XBB0)
  N(6)-(1,2-dicarboxyethyl)-AMP = fumarate + AMP [RHEA:16853]
  (2S)-2-[5-amino-1-(5-phospho-beta-D-ribosyl)imidazole-4-carboxamido]succinate = 5-amino-1-(5-phospho-beta-D-ribosyl)imidazole-4-carboxamide + fumarate [RHEA:23920]
